A KEGG organism pathway
Organism: Pseudorhodoplanes sinuspersici (Prokaryotes > Bacteria > Alphaproteobacteria > Pseudorhodoplanes)
The steps and any description are KEGG's general ones. This genome's genes are matched to them by orthology.

[Reactions]
  D-Glucose 1-phosphate => UDP-glucose. UTP + D-Glucose 1-phosphate <=> Diphosphate + UDP-glucose (R00289, EC 2.7.7.9). Catalysed by UTP--glucose-1-phosphate uridylyltransferase: CAK95_16405.
  D-Glucose 1-phosphate <=> D-Glucose 6-phosphate (R08639, EC 5.4.2.2). Catalysed by phosphomannomutase / phosphoglucomutase: CAK95_06730.
  D-Glucose 1-phosphate => CDP-glucose. CTP + D-Glucose 1-phosphate <=> Diphosphate + CDP-glucose (R00956, EC 2.7.7.33). Catalysed by glucose-1-phosphate cytidylyltransferase: CAK95_10750.
  D-Glucose => D-Glucose 6-phosphate. ATP + D-Glucose <=> ADP + D-Glucose 6-phosphate (R00299, EC 2.7.1.2). Catalysed by glucokinase: CAK95_03790, CAK95_10230.
  D-Glucose 6-phosphate <=> D-Fructose 6-phosphate (R00771, EC 5.3.1.9). Catalysed by glucose-6-phosphate isomerase: CAK95_13310.
  UDP-glucose + D-Glucose 6-phosphate => alpha,alpha'-Trehalose 6-phosphate. UDP-glucose + alpha-D-Glucose 6-phosphate <=> UDP + alpha,alpha'-Trehalose 6-phosphate (R02737, EC 2.4.1.15). Catalysed by trehalose 6-phosphate synthase: CAK95_09755.
  alpha,alpha'-Trehalose 6-phosphate => alpha,alpha-Trehalose. alpha,alpha'-Trehalose 6-phosphate + H2O <=> alpha,alpha-Trehalose + Orthophosphate (R02778, EC 3.1.3.12). Catalysed by trehalose 6-phosphate phosphatase: CAK95_09765.

Name of this pathway: Starch and sucrose metabolism - Pseudorhodoplanes sinuspersici
KEGG pathway psin00500
Class: Metabolism > Carbohydrate metabolism
